# Lipopolysaccharide biosynthesis - Shigella boydii CDC 3083-94 (serotype 18)
KEGG pathway sbc00540
Organism: Shigella boydii CDC 3083-94 (serotype 18) (Prokaryotes > Bacteria > Enterobacteria > Shigella)
Derived from the reference map by orthology, which does not show that the pathway is active here.
Class: Metabolism > Glycan biosynthesis and metabolism

## KDO2-lipid A biosynthesis, Raetz pathway, LpxL-LpxM type (module M00060, complete in this genome)
Step 1: UDP-N-acetyl-alpha-D-glucosamine => UDP-3-O-(3-hydroxytetradecanoyl)-N-acetylglucosamine. (3R)-3-Hydroxytetradecanoyl-[acyl-carrier protein] + UDP-N-acetyl-alpha-D-glucosamine <=> Acyl-carrier protein + UDP-3-O-(3-hydroxytetradecanoyl)-N-acetylglucosamine (R04567, EC 2.3.1.129). Catalysed by UDP-N-acetylglucosamine acyltransferase: lpxA (SbBS512_E0174).
Step 2: UDP-3-O-(3-hydroxytetradecanoyl)-N-acetylglucosamine => UDP-3-O-(3-hydroxytetradecanoyl)-D-glucosamine. UDP-3-O-(3-hydroxytetradecanoyl)-N-acetylglucosamine + H2O <=> UDP-3-O-(3-hydroxytetradecanoyl)-D-glucosamine + Acetate (R04587, EC 3.5.1.108). Catalysed by UDP-3-O-[3-hydroxymyristoyl] N-acetylglucosamine deacetylase: lpxC (SbBS512_E0090).
Step 3: UDP-3-O-(3-hydroxytetradecanoyl)-D-glucosamine => UDP-2,3-bis(3-hydroxytetradecanoyl)glucosamine. UDP-3-O-(3-hydroxytetradecanoyl)-D-glucosamine + (3R)-3-Hydroxytetradecanoyl-[acyl-carrier protein] <=> UDP-2,3-bis(3-hydroxytetradecanoyl)glucosamine + Acyl-carrier protein (R04550, EC 2.3.1.191). Catalysed by UDP-3-O-[3-hydroxymyristoyl] glucosamine N-acyltransferase: lpxD (SbBS512_E0172), SbBS512_E2138.
Step 4: UDP-2,3-bis(3-hydroxytetradecanoyl)glucosamine => Lipid X. UDP-2,3-bis(3-hydroxytetradecanoyl)glucosamine + H2O <=> UMP + Lipid X (R04549, EC 3.6.1.54). Catalysed by UDP-2,3-diacylglucosamine hydrolase: lpxH (SbBS512_E0450).
Step 5: UDP-2,3-bis(3-hydroxytetradecanoyl)glucosamine + Lipid X => Lipid A disaccharide. UDP-2,3-bis(3-hydroxytetradecanoyl)glucosamine + Lipid X <=> UDP + Lipid A disaccharide (R04606, EC 2.4.1.182). Catalysed by lipid-A-disaccharide synthase: lpxB (SbBS512_E0175).
Step 6: Lipid A disaccharide => 2,3,2'3'-Tetrakis(3-hydroxytetradecanoyl)-D-glucosaminyl-1,6-beta-D-glucosamine 1,4'-bisphosphate. ATP + Lipid A disaccharide <=> ADP + 2,3,2'3'-Tetrakis(3-hydroxytetradecanoyl)-D-glucosaminyl-1,6-beta-D-glucosamine 1,4'-bisphosphate (R04657, EC 2.7.1.130). Catalysed by tetraacyldisaccharide 4'-kinase: lpxK (SbBS512_E2409).
Step 7: 2,3,2'3'-Tetrakis(3-hydroxytetradecanoyl)-D-glucosaminyl-1,6-beta-D-glucosamine 1,4'-bisphosphate => 3-Deoxy-D-manno-octulosonyl-lipid IV(A). 2,3,2'3'-Tetrakis(3-hydroxytetradecanoyl)-D-glucosaminyl-1,6-beta-D-glucosamine 1,4'-bisphosphate + CMP-3-deoxy-D-manno-octulosonate <=> 3-Deoxy-D-manno-octulosonyl-lipid IV(A) + CMP (R04658, EC 2.4.99.12). Catalysed by 3-deoxy-D-manno-octulosonic-acid transferase: waaA (SbBS512_E4058).
Step 8: 3-Deoxy-D-manno-octulosonyl-lipid IV(A) => KDO2-lipid IVA. 3-Deoxy-D-manno-octulosonyl-lipid IV(A) + CMP-3-deoxy-D-manno-octulosonate <=> KDO2-lipid IVA + CMP (R05074, EC 2.4.99.13). Catalysed by 3-deoxy-D-manno-octulosonic-acid transferase: waaA.
Step 9: KDO2-lipid IVA => Lauroyl-KDO2-lipid IV(A). Dodecanoyl-[acyl-carrier protein] + KDO2-lipid IVA <=> Lauroyl-KDO2-lipid IV(A) + Acyl-carrier protein (R05146, EC 2.3.1.241). Catalysed by Kdo2-lipid IVA lauroyltransferase/acyltransferase: lpxL (SbBS512_E2276).
Step 10: Lauroyl-KDO2-lipid IV(A) => KDO2-lipid A. Tetradecanoyl-[acp] + Lauroyl-KDO2-lipid IV(A) <=> KDO2-lipid A + Acyl-carrier protein (R05075, EC 2.3.1.243). Catalysed by lauroyl-Kdo2-lipid IVA myristoyltransferase: msbB (SbBS512_E0951), msbB (SbBS512_A0263).

## Further reactions
  Undecaprenyl phosphate alpha-L-Ara4N + 2,3,2'3'-Tetrakis(3-hydroxytetradecanoyl)-D-glucosaminyl-1,6-beta-D-glucosamine 1,4'-bisphosphate => Lipid IIA. Undecaprenyl phosphate alpha-L-Ara4N + 2,3,2'3'-Tetrakis(3-hydroxytetradecanoyl)-D-glucosaminyl-1,6-beta-D-glucosamine 1,4'-bisphosphate <=> Lipid IIA + di-trans,poly-cis-Undecaprenyl phosphate (R09773, EC 2.4.2.43). Catalysed by 4-amino-4-deoxy-L-arabinose transferase: arnT (SbBS512_E2633).
  Undecaprenyl phosphate alpha-L-Ara4N + Lipid IVB => Lipid IIB. Undecaprenyl phosphate alpha-L-Ara4N + Lipid IVB <=> Lipid IIB + di-trans,poly-cis-Undecaprenyl phosphate (R12207, EC 2.4.2.43). Catalysed by 4-amino-4-deoxy-L-arabinose transferase: arnT.
  KDO2-lipid IVA => (9Z)-Hexadec-9-enoyl-KDO2-lipid IV(A). Hexadecenoyl-[acyl-carrier protein] + KDO2-lipid IVA <=> (9Z)-Hexadec-9-enoyl-KDO2-lipid IV(A) + Acyl-carrier protein (R10906, EC 2.3.1.242). Catalysed by KDO2-lipid IV(A) palmitoleoyltransferase: SbBS512_E2746.
  (9Z)-Hexadec-9-enoyl-KDO2-lipid IV(A) => Palmitoleoyl-myristoyl-KDO2-lipid A. Tetradecanoyl-[acp] + (9Z)-Hexadec-9-enoyl-KDO2-lipid IV(A) <=> Palmitoleoyl-myristoyl-KDO2-lipid A + Acyl-carrier protein (R12197, EC 2.3.1.243). Catalysed by lauroyl-Kdo2-lipid IVA myristoyltransferase: msbB.
  Undecaprenyl phosphate alpha-L-Ara4N + KDO2-lipid A => alpha-Kdo-(2->4)-alpha-Kdo-(2->6)-[4-P-L-Ara4N]-lipid A. KDO2-lipid A + Undecaprenyl phosphate alpha-L-Ara4N <=> alpha-Kdo-(2->4)-alpha-Kdo-(2->6)-[4-P-L-Ara4N]-lipid A + di-trans,poly-cis-Undecaprenyl phosphate (R09781, EC 2.4.2.43). Catalysed by 4-amino-4-deoxy-L-arabinose transferase: arnT.
  KDO2-lipid A => KDO2-lipid A 1-diphosphate. di-trans,poly-cis-Undecaprenyl diphosphate + KDO2-lipid A <=> di-trans,poly-cis-Undecaprenyl phosphate + KDO2-lipid A 1-diphosphate (R11186, EC 2.7.4.29). Catalysed by Kdo2-lipid A phosphotransferase: SbBS512_E0784.
  KDO2-lipid A => PEtN-KDO2-lipid A. Phosphatidylethanolamine + KDO2-lipid A <=> 1,2-Diacyl-sn-glycerol + PEtN-KDO2-lipid A (R11204, EC 2.7.8.42). Catalysed by KDO II ethanolaminephosphotransferase: SbBS512_E3983.
  D-Arabinose 5-phosphate => 3-Deoxy-D-manno-octulosonate 8-phosphate. 3-Deoxy-D-manno-octulosonate 8-phosphate + Orthophosphate <=> Phosphoenolpyruvate + D-Arabinose 5-phosphate + H2O (R03254, EC 2.5.1.55). Catalysed by 2-dehydro-3-deoxyphosphooctonate aldolase (KDO 8-P synthase): kdsA (SbBS512_E1379).
  3-Deoxy-D-manno-octulosonate 8-phosphate => 3-Deoxy-D-manno-octulosonate. 3-Deoxy-D-manno-octulosonate 8-phosphate + H2O <=> 3-Deoxy-D-manno-octulosonate + Orthophosphate (R03350, EC 3.1.3.45). Catalysed by 3-deoxy-D-manno-octulosonate 8-phosphate phosphatase (KDO 8-P phosphatase): kdsC (SbBS512_E3572).
  3-Deoxy-D-manno-octulosonate => CMP-3-deoxy-D-manno-octulosonate. CTP + 3-Deoxy-D-manno-octulosonate <=> Diphosphate + CMP-3-deoxy-D-manno-octulosonate (R03351, EC 2.7.7.38). Catalysed by 3-deoxy-manno-octulosonate cytidylyltransferase (CMP-KDO synthetase): kdsB (SbBS512_E2406).
  Sedoheptulose 7-phosphate <=> D-glycero-beta-D-manno-Heptose 7-phosphate (R05645, EC 5.3.1.28). Catalysed by D-sedoheptulose 7-phosphate isomerase: gmhA (SbBS512_E0218).
  D-glycero-beta-D-manno-Heptose 7-phosphate => D-glycero-beta-D-manno-Heptose 1,7-bisphosphate. ATP + D-glycero-beta-D-manno-Heptose 7-phosphate <=> ADP + D-glycero-beta-D-manno-Heptose 1,7-bisphosphate (R05646, EC 2.7.1.167). Catalysed by D-beta-D-heptose 7-phosphate kinase / D-beta-D-heptose 1-phosphate adenosyltransferase: hldE (SbBS512_E3483).
  D-glycero-beta-D-manno-Heptose 1,7-bisphosphate => D-glycero-beta-D-manno-Heptose 1-phosphate. D-glycero-beta-D-manno-Heptose 1,7-bisphosphate + H2O <=> D-glycero-beta-D-manno-Heptose 1-phosphate + Orthophosphate (R05647, EC 3.1.3.82). Catalysed by D-glycero-D-manno-heptose 1,7-bisphosphate phosphatase: SbBS512_E0194.
  D-glycero-beta-D-manno-Heptose 1-phosphate => ADP-D-glycero-beta-D-manno-heptose. ATP + D-glycero-beta-D-manno-Heptose 1-phosphate <=> Diphosphate + ADP-D-glycero-beta-D-manno-heptose (R05644, EC 2.7.7.70). Catalysed by D-beta-D-heptose 7-phosphate kinase / D-beta-D-heptose 1-phosphate adenosyltransferase: hldE.
  ADP-D-glycero-beta-D-manno-heptose <=> ADP-L-glycero-beta-D-manno-heptose (R05176, EC 5.1.3.20). Catalysed by ADP-L-glycero-D-manno-heptose 6-epimerase: rfaD (SbBS512_E4046).
  Sedoheptulose 7-phosphate <=> D-glycero-alpha-D-manno-Heptose 7-phosphate (R09769, EC 5.3.1.28). Catalysed by D-sedoheptulose 7-phosphate isomerase: gmhA.
  D-glycero-alpha-D-manno-Heptose 1,7-bisphosphate => D-glycero-alpha-D-manno-Heptose 1-phosphate. D-glycero-alpha-D-manno-Heptose 1,7-bisphosphate + H2O <=> D-glycero-alpha-D-manno-Heptose 1-phosphate + Orthophosphate (R09771, EC 3.1.3.83). Catalysed by D-glycero-D-manno-heptose 1,7-bisphosphate phosphatase: SbBS512_E0194.
  Octadecanoyl-[acyl-carrier protein] + H. pylori KDO2-lipid IVA <=> Stearoyl-KDO2-lipid IVA + Acyl-carrier protein (R12193, EC 2.3.1.-). Catalysed by Kdo2-lipid IVA lauroyltransferase/acyltransferase: lpxL.
  D-Arabinose 5-phosphate <=> D-Ribulose 5-phosphate (R01530, EC 5.3.1.13). Catalysed by arabinose-5-phosphate isomerase: kdsD (SbBS512_E3573).
  3-Deoxy-D-manno-octulosonyl-lipid IV(A) + CMP-3-deoxy-D-manno-octulosonate <=> Di[3-deoxy-D-manno-octulosonyl]-lipid IV(A) + CMP (R06285, EC 2.4.99.13). Catalysed by 3-deoxy-D-manno-octulosonic-acid transferase: waaA.

## Other genes on the map
  rfaC (SbBS512_E4048): lipopolysaccharide heptosyltransferase I [K02841; EC 2.4.99.23]
  rfaF (SbBS512_E4047): lipopolysaccharide heptosyltransferase II [K02843; EC 2.4.99.24]
  rfaP (SbBS512_E4055): lipopolysaccharide core biosynthesis protein RfaP [K02848; EC 2.7.1.235]
  SbBS512_E4441: putative sulfatase [K19353; EC 2.7.8.-]
  rfaQ (SbBS512_E4057): lipopolysaccharide core biosynthesis glycosyltransferase RfaQ [K02849; EC 2.4.99.25]
  SbBS512_A0261: putative glycosyl transferase, group 1 family protein [K23160]
  SbBS512_E4042: glycosyl transferase, group 2 family protein [K19354; EC 2.4.1.-]
  rfaY (SbBS512_E4052): lipopolysaccharide core biosynthesis protein RfaY [K02850; EC 2.7.1.-]
  rfaG (SbBS512_E4056): lipopolysaccharide core biosynthesis protein RfaG [K02844; EC 2.4.1.-]
  rfaI (SbBS512_E4054): lipopolysaccharide 1,3-galactosyltransferase [K03275; EC 2.4.1.-]
  SbBS512_E4050: glycosyl transferase, group 2 family protein [K12983; EC 2.4.1.-]
  rfaJ2 (SbBS512_E4053): lipopolysaccharide 1,2-glucosyltransferase [K03276; EC 2.4.1.-]
  waaW (SbBS512_E4051): lipopolysaccharide 1,2-galactosyltransferase [K12985; EC 2.4.1.-]
  SbBS512_E4049: O-antigen polymerase [K02847; EC 2.4.99.26]

## Modules complete in this genome
  KDO2-lipid A biosynthesis, Raetz pathway, LpxL-LpxM type (M00060)
